Chromatin organisation > post-translational histone modification > histone phosphorylation > protein kinase (MLK)
Cenchrus purpureus, MapMan bin assignment (PLAZA 5.0)

Identifier: 12.3.5.2
Parent bin: Chromatin organisation > post-translational histone modification > histone phosphorylation

Genes assigned to this bin (18):
- GWHGAORA019920
- GWHGAORA031428
- GWHGAORA010060
- GWHGAORA065036
- GWHGAORA034412
- GWHGAORA050599
- GWHGAORA040941
- GWHGAORA010204
- GWHGAORA033991
- GWHGAORA044981
- GWHGAORA044776
- GWHGAORA004175
- GWHGAORA019972
- GWHGAORA063922
- GWHGAORA046799
- GWHGAORA050620
- GWHGAORA019919
- GWHGAORA031623
